Organism: Cucumis sativus
Source: MapMan bin assignment (MapMan store resource 536)

Genes assigned to this bin (1):
- csav3_3g005910

MapMan bin: Cellular respiration > oxidative phosphorylation > cytochrome c > CCM cytochrome c maturation system (system I) > apocytochrome-heme assembly complex > component CcmH
Identifier: 2.4.4.2.3.3
Parent bin: Cellular respiration > oxidative phosphorylation > cytochrome c > CCM cytochrome c maturation system (system I) > apocytochrome-heme assembly complex
